Organism: Vanilla planifolia
Source: MapMan bin assignment (PLAZA 5.0)

Glucosinolate biosynthesis (5):
HPP92_009455, HPP92_018544, HPP92_018831, HPP92_020921, HPP92_026397

Glucosinolate degradation (1):
HPP92_012650

MapMan bin: Clade-specific metabolism > Brassicaceae
Identifier: 30.1
Parent bin: Clade-specific metabolism
Child terms with annotated genes: Clade-specific metabolism > Brassicaceae > glucosinolate biosynthesis (5); Clade-specific metabolism > Brassicaceae > glucosinolate degradation (1)
